ADP-L-glycero-beta-D-manno-heptose biosynthesis in Rhizosphaericola mali

Class: Nucleotide-sugar biosynthesis. Proteins placed by automatic annotation (unreviewed entries).

Sub-pathway: ADP-L-glycero-beta-D-manno-heptose from D-glycero-beta-D-manno-heptose 7-phosphate
Step 4 of 4: ADP-glyceromanno-heptose 6-epimerase (EC 5.1.3.20). Genes: rfaD (E0W69_018740, A0A5P2G506)
  ADP-D-glycero-beta-D-manno-heptose = ADP-L-glycero-beta-D-manno-heptose [RHEA:17577]
